Organism: Cenchrus purpureus
Source: MapMan bin assignment (PLAZA 5.0)

Genes assigned to this bin (4):
GWHGAORA023983 GWHGAORA026086 GWHGAORA054273 GWHGAORA061895

MapMan bin: Photosynthesis > calvin cycle > glyceraldehyde 3-phosphate dehydrogenase
Identifier: 1.2.3
Parent bin: Photosynthesis > calvin cycle
